Menaquinone biosynthesis in Mycobacterium senuense

Class: Quinol/quinone metabolism. Proteins placed by automatic annotation (unreviewed entries).

Sub-pathway: menaquinol from 1,4-dihydroxy-2-naphthoate
Step 1 of 2: 1,4-dihydroxy-2-naphthoate polyprenyltransferase (EC 2.5.1.74). Genes: menA (MSEN_38350, A0A7I9XQ48)
  an all-trans-polyprenyl diphosphate + 1,4-dihydroxy-2-naphthoate + H(+) = a 2-demethylmenaquinol + CO2 + diphosphate [RHEA:26478]
Step 2 of 2: demethylmenaquinone methyltransferase (EC 2.1.1.163). Genes: menG (MSEN_38630, A0A7I9XQ75)
  a 2-demethylmenaquinol + S-adenosyl-L-methionine = a menaquinol + S-adenosyl-L-homocysteine + H(+) [RHEA:42640]

Not placed at a step:
Member: o-succinylbenzoate synthase (EC 4.2.1.113). Genes: menC (MSEN_38490, A0A7I9XQ92)
  (1R,6R)-6-hydroxy-2-succinyl-cyclohexa-2,4-diene-1-carboxylate = 2-succinylbenzoate + H2O [RHEA:10196]
Member: 2-succinyl-5-enolpyruvyl-6-hydroxy-3-cyclohexene-1-carboxylic-acid synthase (EC 2.2.1.9). Genes: menD (MSEN_38590, A0A7I9XQ99)
  isochorismate + 2-oxoglutarate + H(+) = 5-enolpyruvoyl-6-hydroxy-2-succinyl-cyclohex-3-ene-1-carboxylate + CO2 [RHEA:25593]
Member: 1,4-dihydroxy-2-naphthoyl-CoA synthase (EC 4.1.3.36). Genes: menB (MSEN_38450, A0A7I9XQ58)
  2-succinylbenzoyl-CoA + H(+) = 1,4-dihydroxy-2-naphthoyl-CoA + H2O [RHEA:26562]
